# Novobiocin biosynthesis - Vitreoscilla filiformis
KEGG pathway vff00401
Organism: Vitreoscilla filiformis (Prokaryotes > Bacteria > Betaproteobacteria > Vitreoscilla)
The steps and any description are KEGG's general ones. This genome's genes are matched to them by orthology.
Class: Metabolism > Biosynthesis of other secondary metabolites

## Reactions
- L-Tyrosine <=> 3-(4-Hydroxyphenyl)pyruvate. L-Tyrosine + 2-Oxoglutarate <=> 3-(4-Hydroxyphenyl)pyruvate + L-Glutamate (R00734, EC 2.6.1.57, 2.6.1.9). Catalysed by histidinol-phosphate aminotransferase: VITFI_CDS2691, VITFI_CDS3327; aromatic-amino-acid transaminase: VITFI_CDS1219, VITFI_CDS1932.
- Prephenate => 3-(4-Hydroxyphenyl)pyruvate. Prephenate + NAD+ <=> 3-(4-Hydroxyphenyl)pyruvate + CO2 + NADH + H+ (R01728, EC 1.3.1.12). Catalysed by prephenate dehydrogenase: VITFI_CDS2410.
